One subsystem of KBase model GCF_000828815.1, a genome-scale metabolic model of Candidatus Tachikawaea gelatinosa: 12 reactions and 6 genes.
The model file names no subsystems; reactions are grouped by the subsystem or pathway that their identifiers have in BiGG, VMH, KEGG or MetaCyc, so a group may be only a fragment of its pathway.

1. dimethyallyl diphosphate:NADP+ oxidoreductase, EC 1.17.1.2
   NADPH + H+ + 1-Hydroxy-2-methyl-2-butenyl 4-diphosphate => H2O + NADP + DMAPP  (cytosol)
   Genes: TGUWTKB_RS02870

2. Dimethylallyl-diphosphate:isopentenyl-diphosphate, EC 2.5.1.1
   Isopentenyldiphosphate + DMAPP => PPi + H+ + Geranyldiphosphate  (cytosol)
   Genes: TGUWTKB_RS02670

3. Geranyl-diphosphate:isopentenyl-diphosphate geranyltrans-transferase, EC 2.5.1.10
   Isopentenyldiphosphate + Geranyldiphosphate => PPi + H+ + Farnesyldiphosphate  (cytosol)
   Genes: TGUWTKB_RS02670

4. Undecaprenyl diphosphate synthase, EC 2.5.1.31
   8 Isopentenyldiphosphate + Farnesyldiphosphate <=> 8 PPi + 8 H+ + Bactoprenyl diphosphate  (cytosol)
   Genes: TGUWTKB_RS00715

5. (2E,6E)-farnesyl-diphosphate:isopentenyl-diphosphate farnesyltranstransferase (adding 3 isopentenyl units), EC 2.5.1.83
   3 Isopentenyldiphosphate + Farnesyldiphosphate => 3 PPi + 3 H+ + all-trans-Hexaprenyl diphosphate  (cytosol)

6. 1-Deoxy-D-xylulose-5-phosphate isomeroreductase, EC 1.1.1.267
   NADP + 2-C-methyl-D-erythritol4-phosphate <=> NADPH + H+ + 1-deoxy-D-xylulose5-phosphate  (cytosol)
   Genes: TGUWTKB_RS00710

7. 1-hydroxy-2-methyl-2-(E)-butenyl 4-diphosphate reductase (dmpp), EC 1.17.1.2
   NADH + H+ + 1-Hydroxy-2-methyl-2-butenyl 4-diphosphate => H2O + NAD + DMAPP  (cytosol)
   Genes: TGUWTKB_RS02870

8. isopentenyl-diphosphate:NAD+ oxidoreductase, EC 1.17.1.2
   NADH + H+ + 1-Hydroxy-2-methyl-2-butenyl 4-diphosphate => H2O + NAD + Isopentenyldiphosphate  (cytosol)
   Genes: TGUWTKB_RS02870

9. CTP: 2-C-Methyl-D-erythritol 4-phosphate cytidylyltransferase, EC 2.7.7.60
   CTP + 2-C-methyl-D-erythritol4-phosphate <=> PPi + 4--cytidine5-diphospho-2-C-methyl-D-erythritol  (cytosol)
   Genes: TGUWTKB_RS01465

10. ATP:4-(Cytidine 5'-diphospho)-2-C-methyl-D-erythritol 2-phosphotransferase, EC 2.7.1.148
   ATP + 4--cytidine5-diphospho-2-C-methyl-D-erythritol => ADP + H+ + 2-phospho-4--cytidine5-diphospho-2-C-methyl-D-erythritol  (cytosol)

11. 2-Phospho-4-(cytidine 5'-diphospho)-2-C-methyl-D-erythritol CMP-lyase (cyclizing), EC 4.6.1.12
   2-phospho-4--cytidine5-diphospho-2-C-methyl-D-erythritol <=> CMP + 2-C-methyl-D-erythritol2-4-cyclodiphosphate  (cytosol)
   Genes: TGUWTKB_RS01460

12. isopentenyl-diphosphate:NAD(P)+ oxidoreductase, EC 1.17.1.2
   NADPH + H+ + 1-Hydroxy-2-methyl-2-butenyl 4-diphosphate => H2O + NADP + Isopentenyldiphosphate  (cytosol)
   Genes: TGUWTKB_RS02870

Subsystem: Terpenoid backbone biosynthesis